Purine nucleotide biosynthesis in Erwinia psidii

Class: Purine metabolism. Proteins placed by automatic annotation (unreviewed entries).

Other members. Genes: purR (EB241_04785, A0A3N6TUZ8)
